Pyruvate metabolism - Anaeromyxobacter paludicola
KEGG pathway apau00620
Organism: Anaeromyxobacter paludicola (Prokaryotes > Bacteria > Myxococcota > Anaeromyxobacter)
Derived from the reference map by orthology, which does not show that the pathway is active here.
Class: Metabolism > Carbohydrate metabolism

Pyruvate oxidation, pyruvate => acetyl-CoA (module M00307, complete in this genome):
Step 1: Pyruvate + Thiamin diphosphate => 2-(alpha-Hydroxyethyl)thiamine diphosphate. Pyruvate + Thiamin diphosphate <=> 2-(alpha-Hydroxyethyl)thiamine diphosphate + CO2 (R00014, EC 1.2.4.1). Catalysed by pyruvate dehydrogenase E1 component subunit alpha: pdhA (AMPC_00900), AMPC_08200; pyruvate dehydrogenase E1 component subunit beta: acoB (AMPC_00920), bkdAb (AMPC_08220).
Step 2: 2-(alpha-Hydroxyethyl)thiamine diphosphate + Enzyme N6-(lipoyl)lysine <=> [Dihydrolipoyllysine-residue acetyltransferase] S-acetyldihydrolipoyllysine + Thiamin diphosphate (R03270, EC 1.2.4.1). Catalysed by pyruvate dehydrogenase E1 component subunit alpha: pdhA, AMPC_08200; pyruvate dehydrogenase E1 component subunit beta: acoB, bkdAb.
Step 3: [Dihydrolipoyllysine-residue acetyltransferase] S-acetyldihydrolipoyllysine <=> Acetyl-CoA + Enzyme N6-(dihydrolipoyl)lysine. Acetyl-CoA + Enzyme N6-(dihydrolipoyl)lysine <=> CoA + [Dihydrolipoyllysine-residue acetyltransferase] S-acetyldihydrolipoyllysine (R02569, EC 2.3.1.12). Catalysed by pyruvate dehydrogenase E2 component (dihydrolipoyllysine-residue acetyltransferase): AMPC_00930.
* Alternative to steps 1-3: Pyruvate => Acetyl-CoA. Pyruvate + CoA + NAD+ <=> Acetyl-CoA + CO2 + NADH + H+ (R00209, EC 1.2.1.104). Catalysed by pyruvate dehydrogenase E1 component subunit alpha: pdhA, AMPC_08200; pyruvate dehydrogenase E1 component subunit beta: acoB, bkdAb; dihydrolipoyl dehydrogenase: AMPC_08190; pyruvate dehydrogenase E2 component (dihydrolipoyllysine-residue acetyltransferase): AMPC_00930. Alternatively: 2 Reduced ferredoxin + Acetyl-CoA + CO2 + 2 H+ <=> 2 Oxidized ferredoxin + Pyruvate + CoA (R01196, EC 1.2.7.1, 1.2.7.11). Catalysed by 2-oxoglutarate/2-oxoacid ferredoxin oxidoreductase subunit alpha: AMPC_05770, korA (AMPC_05790), AMPC_38040; 2-oxoglutarate/2-oxoacid ferredoxin oxidoreductase subunit beta: AMPC_05760, korB (AMPC_05800), AMPC_38050; pyruvate-ferredoxin/flavodoxin oxidoreductase: nifJ (AMPC_26330). Alternatively: Pyruvate + CoA + Oxidized flavodoxin <=> Acetyl-CoA + CO2 + Reduced flavodoxin (R10866, EC 1.2.8.1). Catalysed by pyruvate-ferredoxin/flavodoxin oxidoreductase: nifJ.
Step 4: Enzyme N6-(dihydrolipoyl)lysine <=> Enzyme N6-(lipoyl)lysine. Enzyme N6-(dihydrolipoyl)lysine + NAD+ <=> Enzyme N6-(lipoyl)lysine + NADH + H+ (R07618, EC 1.8.1.4). Catalysed by dihydrolipoyl dehydrogenase: AMPC_08190.

CAM (Crassulacean acid metabolism), light (module M00169, complete in this genome):
Step 1: (S)-Malate <=> Pyruvate + CO2. (S)-Malate + NADP+ <=> Pyruvate + CO2 + NADPH + H+ (R00216, EC 1.1.1.40). Catalysed by malate dehydrogenase (oxaloacetate-decarboxylating)(NADP+): maeB (AMPC_22950).
Step 2: Pyruvate <=> Phosphoenolpyruvate. ATP + Pyruvate + Orthophosphate <=> AMP + Phosphoenolpyruvate + Diphosphate (R00206, EC 2.7.9.1). Catalysed by pyruvate, orthophosphate dikinase: ppd (AMPC_24780).

Further reactions:
* Oxaloacetate <=> (S)-Malate. (S)-Malate + NAD+ <=> Oxaloacetate + NADH + H+ (R00342, EC 1.1.1.37). Catalysed by malate dehydrogenase: mdh_1 (AMPC_04200), mdh_2 (AMPC_08450).
* Phosphoenolpyruvate => Pyruvate. ATP + Pyruvate <=> ADP + Phosphoenolpyruvate (R00200, EC 2.7.1.40). Catalysed by pyruvate kinase: AMPC_29710.
* Acetyl phosphate => Acetate. Acetyl phosphate + H2O <=> Acetate + Orthophosphate (R00317, EC 3.6.1.7). Catalysed by acylphosphatase: acyP (AMPC_20830).
* Acetate <=> Acetyl adenylate. ATP + Acetate <=> Diphosphate + Acetyl adenylate (R00316, EC 6.2.1.1). Catalysed by acetyl-CoA synthetase: AMPC_04610, AMPC_31390, AMPC_36940.
* Acetyl adenylate <=> Acetyl-CoA. Acetyl adenylate + CoA <=> AMP + Acetyl-CoA (R00236, EC 6.2.1.1). Catalysed by acetyl-CoA synthetase: AMPC_04610, AMPC_31390, AMPC_36940.
* Acetyl-CoA => Acetoacetyl-CoA. 2 Acetyl-CoA <=> CoA + Acetoacetyl-CoA (R00238, EC 2.3.1.9). Catalysed by acetyl-CoA C-acetyltransferase: AMPC_03680.
* Acetyl-CoA => (R)-2-Hydroxybutane-1,2,4-tricarboxylate. Acetyl-CoA + H2O + 2-Oxoglutarate <=> (R)-2-Hydroxybutane-1,2,4-tricarboxylate + CoA (R00271, EC 2.3.3.14). Catalysed by homocitrate synthase: AMPC_18610.
* Acetyl-CoA => (S)-Malate. (S)-Malate + CoA <=> Acetyl-CoA + H2O + Glyoxylate (R00472, EC 2.3.3.9). Catalysed by malate synthase: AMPC_19430.
* Pyruvate => Oxaloacetate. ATP + Pyruvate + HCO3- <=> ADP + Orthophosphate + Oxaloacetate (R00344, EC 6.4.1.1). Catalysed by pyruvate carboxylase: pyc (AMPC_18290); pyruvate carboxylase subunit A: AMPC_25940.
* Pyruvate => Acetate. Pyruvate + Ubiquinone + H2O <=> Acetate + Ubiquinol + CO2 (R03145, EC 1.2.5.1). Catalysed by pyruvate dehydrogenase (quinone): AMPC_36420.
* Acetate <=> Acetyl-CoA. Succinyl-CoA + Acetate <=> Acetyl-CoA + Succinate (R10343, EC 2.8.3.18). Catalysed by succinyl-CoA:acetate CoA-transferase: AMPC_11760.
* Acetyl-CoA => Malonyl-CoA. ATP + Acetyl-CoA + HCO3- <=> ADP + Orthophosphate + Malonyl-CoA (R00742, EC 6.4.1.2). Catalysed by acetyl-CoA carboxylase, biotin carboxylase subunit: accC (AMPC_21320); acetyl-CoA carboxylase carboxyl transferase subunit alpha: accA (AMPC_09520); acetyl-CoA carboxylase carboxyl transferase subunit beta: accD (AMPC_12110); acetyl-CoA carboxylase biotin carboxyl carrier protein: accB (AMPC_21330).
* Acetyl-CoA => alpha-Isopropylmalate. alpha-Isopropylmalate + CoA <=> Acetyl-CoA + 3-Methyl-2-oxobutanoic acid + H2O (R01213, EC 2.3.3.13). Catalysed by 2-isopropylmalate synthase: leuA_1 (AMPC_05540), leuA_2 (AMPC_10110).
* (R)-Lactate => Pyruvate. (R)-Lactate + Acceptor <=> Pyruvate + Reduced acceptor (R00297, EC 1.1.99.6). Catalysed by D-lactate dehydrogenase: AMPC_01620.
* Phosphoenolpyruvate => Pyruvate. Nucleoside triphosphate + Pyruvate <=> NDP + Phosphoenolpyruvate (R02320, EC 2.7.1.40). Catalysed by pyruvate kinase: AMPC_29710.
* Oxaloacetate <=> Phosphoenolpyruvate. GTP + Oxaloacetate <=> GDP + Phosphoenolpyruvate + CO2 (R00431, EC 4.1.1.32). Catalysed by phosphoenolpyruvate carboxykinase (GTP): pckG (AMPC_35040).
* Oxaloacetate <=> Phosphoenolpyruvate. ITP + Oxaloacetate <=> IDP + Phosphoenolpyruvate + CO2 (R00726, EC 4.1.1.32). Catalysed by phosphoenolpyruvate carboxykinase (GTP): pckG.
* (S)-Malate <=> Fumarate. (S)-Malate <=> Fumarate + H2O (R01082, EC 4.2.1.2). Catalysed by fumarate hydratase, class I: fumB (AMPC_04490).
* (S)-Lactate <=> (R)-Lactate (R01450, EC 5.1.2.1). Catalysed by lactate racemase: AMPC_22870, AMPC_26560.
* Ethanol <=> Acetaldehyde. Ethanol + NADP+ <=> Acetaldehyde + NADPH + H+ (R00746, EC 1.1.1.2). Catalysed by alcohol dehydrogenase (NADP+): AMPC_01770, mtd (AMPC_19540).
* Acetaldehyde <=> Acetyl-CoA. Acetaldehyde + CoA + NAD+ <=> Acetyl-CoA + NADH + H+ (R00228, EC 1.2.1.10). Catalysed by acetaldehyde dehydrogenase: mhpF (AMPC_02830).
* Acetaldehyde <=> Acetate. Acetaldehyde + NAD+ + H2O <=> Acetate + NADH + H+ (R00710, EC 1.2.1.3). Catalysed by aldehyde dehydrogenase (NAD+): AMPC_19070.
* Ethanol <=> Acetaldehyde. Ethanol + NAD+ <=> Acetaldehyde + NADH + H+ (R00754, EC 1.1.1.1). Catalysed by alcohol dehydrogenase: AMPC_38620.
* (R)-S-Lactoylglutathione => (R)-Lactate. (R)-S-Lactoylglutathione + H2O <=> Glutathione + (R)-Lactate (R01736, EC 3.1.2.6). Catalysed by hydroxyacylglutathione hydrolase: AMPC_19060.
* (R)-S-Lactoylglutathione <=> Methylglyoxal. (R)-S-Lactoylglutathione <=> Glutathione + Methylglyoxal (R02530, EC 4.4.1.5). Catalysed by lactoylglutathione lyase: gloA (AMPC_39910).

Compounds on the reference map, across all species:
Pyruvate; Acetyl-CoA; Acetate; Oxaloacetate; Succinate; Formate; Thiamin diphosphate; Phosphoenolpyruvate; Malonyl-CoA; Acetaldehyde; Fumarate; (S)-Malate; (S)-Lactate; Acetyl phosphate; (R)-Lactate; Acetoacetyl-CoA; (S)-Lactaldehyde; Ethanol; Methylglyoxal; (R)-Lactaldehyde; (R)-2-Hydroxybutane-1,2,4-tricarboxylate; (R)-2-Ethylmalate; alpha-Isopropylmalate; Acetylenedicarboxylate; (R)-S-Lactoylglutathione; 2-Hydroxyethylenedicarboxylate; 2-(alpha-Hydroxyethyl)thiamine diphosphate; Acetyl adenylate; 2-Propylmalate; Enzyme N6-(lipoyl)lysine; Enzyme N6-(dihydrolipoyl)lysine; [Dihydrolipoyllysine-residue acetyltransferase] S-acetyldihydrolipoyllysine

Modules complete in this genome:
* Pyruvate oxidation, pyruvate => acetyl-CoA (M00307)
* CAM (Crassulacean acid metabolism), light (M00169)

Related pathways:
* Glycolysis / Gluconeogenesis; Citrate cycle (TCA cycle); Fatty acid biosynthesis; Alanine, aspartate and glutamate metabolism; Glycine, serine and threonine metabolism; Valine, leucine and isoleucine biosynthesis; Lysine biosynthesis; Glyoxylate and dicarboxylate metabolism; Propanoate metabolism; Butanoate metabolism; Nicotinate and nicotinamide metabolism
